Organism: Oryza alta
Source: MapMan bin assignment (PLAZA 5.0)

Genes assigned to this bin (2):
- GWHGAZTO001637
- GWHGAZTO023213

MapMan bin: Protein biosynthesis > mRNA quality control > Exon Junction complex (EJC) > peripheral components > component PYM
Identifier: 17.3.1.2.3
Parent bin: Protein biosynthesis > mRNA quality control > Exon Junction complex (EJC) > peripheral components
